Organism: Crucibulum laeve. Proteins placed by automatic annotation (unreviewed entries).

Sub-pathway: (R)-pantoate from 3-methyl-2-oxobutanoate
Step 1 of 2: 3-methyl-2-oxobutanoate hydroxymethyltransferase (EC 2.1.2.11). Genes: BDQ12DRAFT_695352 (A0A5C3MJJ3)
  (6R)-5,10-methylene-5,6,7,8-tetrahydrofolate + 3-methyl-2-oxobutanoate + H2O = 2-dehydropantoate + (6S)-5,6,7,8-tetrahydrofolate [RHEA:11824]

Sub-pathway: (R)-pantothenate from (R)-pantoate and beta-alanine
Step 1 of 1: pantoate--beta-alanine ligase (AMP-forming) (EC 6.3.2.1). Genes: BDQ12DRAFT_603224 (A0A5C3M4V6)
  (R)-pantoate + beta-alanine + ATP = (R)-pantothenate + AMP + diphosphate + H(+) [RHEA:10912]

Pathway: (R)-pantothenate biosynthesis (cofactor biosynthesis) in Crucibulum laeve.
